Organism: Acanthosepion pharaonis. Proteins placed by automatic annotation (unreviewed entries).

Sub-pathway: N-formimidoyl-L-glutamate from L-histidine
Step 3 of 3: imidazolonepropionase (EC 3.5.2.7). Genes: SPHA_34953 (A0A812CGP7)
  4-imidazolone-5-propanoate + H2O = N-formimidoyl-L-glutamate [RHEA:23660]

Not placed at a step:
Other members. Genes: SPHA_73314 (A0A812EM04)

Pathway: L-histidine degradation into L-glutamate (amino-acid degradation) in Acanthosepion pharaonis.
